Glyoxylate and dicarboxylate metabolism in Thermus filiformis ATCC 43280
Subsystem of EMBL GEMs Thermus filiformis ATCC 43280, a genome-scale metabolic model of Thermus filiformis ATCC 43280. It holds 4 reactions and 7 genes.
The model file names no subsystems; reactions are grouped by the subsystem or pathway that their identifiers have in BiGG, VMH, KEGG or MetaCyc, so a group may be only a fragment of its pathway.

1. Glycolate oxidase (GLYCTO1), EC 1.1.3.15
   Glycolate + O2 => Glyoxylate + Hydrogen peroxide  (cytosol)
   Genes: WP_038067647.1 or (WP_038061245.1 and WP_038064297.1 and WP_038064300.1)

2. Glyoxylate dehydrogenase (GLXO3r), EC 1.2.3.5
   Glyoxylate + H2O + O2 => H+ + Hydrogen peroxide + Oxalate  (cytosol)
   Genes: WP_038064453.1

3. Serine-glyoxilate aminotransferase (SPT_syn), EC 2.6.1.45
   Glyoxylate + L-Serine <=> Glycine + Hydroxypyruvate  (cytosol)
   Genes: WP_082077950.1

4. Glycine oxidase (GLYO1), EC 1.4.3.19, 1.4.3.3
   Glycine + H2O + O2 => Glyoxylate + Hydrogen peroxide + Ammonium  (cytosol)
   Genes: WP_045245945.1